Target: Letm1
Organism: Mus musculus (translated from human by orthology)
Identifier: Q9Z2I0
Protein name: Mitochondrial proton/calcium exchanger protein

Regulation collected from pathway and interaction resources:
Pink1 (Serine/threonine-protein kinase PINK1, mitochondrial) activates Letm1 [PhosphoSite, REACH, RLIMS-P, SIGNOR, Sparser; PMID 29123128, 33546409, 33815143]
Bcs1l (Mitochondrial chaperone BCS1) activates Letm1 [SIGNOR; PMID 18628306]
Foxp3 (Forkhead box protein P3) regulates transcription of Letm1 [HTRIdb; PMID 20554955]